MapMan bin: Protein homeostasis > ubiquitin-proteasome system > ubiquitin-fold protein conjugation > ubiquitin conjugation (ubiquitylation) > polyubiquitination > Ubc13-Uev1 conjugating E2 complex > component Uev1
Species: Helianthus annuus
Database: MapMan bin assignment (PLAZA 5.0)
Identifier: 19.2.2.1.5.1.2
Parent bin: Protein homeostasis > ubiquitin-proteasome system > ubiquitin-fold protein conjugation > ubiquitin conjugation (ubiquitylation) > polyubiquitination > Ubc13-Uev1 conjugating E2 complex

Genes assigned to this bin (7):
- HanXRQChr15g0476761
- HanXRQChr05g0130541
- HanXRQChr12g0382281
- HanXRQChr01g0025561
- HanXRQChr15g0494761
- HanXRQChr17g0567291
- HanXRQChr13g0398141
